Pyrimidine biosynthesis in Paenalcaligenes hominis microbial

Genome GCF_002005365.1 (Betaproteobacteria); 5 of 10 orthologous groups present.

- PyrC, Dihydroorotase (COG0418; EC 3.5.2.3): PAEH1_RS11275 (WP_077734636.1, 354 aa)
  (S)-dihydroorotate + H2O = N-carbamoyl-L-aspartate + H(+)
- PyrE, Orotate phosphoribosyltransferase (COG0461; EC 2.4.2.10): PAEH1_RS06885 (WP_077733919.1, 221 aa)
  orotidine 5'-phosphate + diphosphate = orotate + 5-phospho-alpha-D-ribose 1-diphosphate
- PyrH, Uridylate kinase (COG0528; EC 2.7.4.22): PAEH1_RS02075 (WP_077733181.1, 238 aa)
  UMP + ATP = UDP + ADP
- Ndk, Nucleoside diphosphate kinase (COG0105; EC 2.7.4.6): PAEH1_RS04155 (WP_077733515.1, 141 aa)
  (1) a ribonucleoside 5'-diphosphate + ATP = a ribonucleoside 5'-triphosphate + ADP. (2) a 2'-deoxyribonucleoside 5'-diphosphate + ATP = a 2'-deoxyribonucleoside 5'-triphosphate + ADP
- PyrG, CTP synthase (UTP-ammonia lyase) (COG0504; EC 6.3.4.2): PAEH1_RS04935 (WP_077733634.1, 549 aa)
  UTP + L-glutamine + ATP + H2O = CTP + L-glutamate + ADP + phosphate + 2 H(+)
Not found in this genome: PyrB (COG0540), AllB (COG0044), PyrD (COG0167), PyrF (COG0284), Adk (COG0563)
